# rosette-forming glioneuronal tumor

Organism: Mus musculus
Source: Rat Genome Database disease ontology annotations
Evidence codes: ISO sequence orthology

A central nervous system benign neoplasm that is characterized by the presence of neurocytes forming pseudorosettes and astrocytes which contain Rosenthal fibers.

Genes annotated directly (5):
- Pik3r1 (phosphoinositide-3-kinase regulatory subunit 1): ISO from ClinVar PMID:27993330
- Nf1 (neurofibromin 1): ISO from ClinVar PMID:21520333
- Fgfr1 (fibroblast growth factor receptor 1): ISO from ClinVar PMID:14602678
- Rnf216 (ring finger protein 216): ISO from ClinVar PMID:26822237
- Pik3ca (phosphatidylinositol-4,5-bisphosphate 3-kinase catalytic subunit alpha): ISO from ClinVar PMID:15016963

Identifier: DOID:0081284
Synonyms: RGNT; rosette-forming glioneuronal tumour
Parent terms: is a central nervous system benign neoplasm
